Isomerases: intramolecular oxidoreductases (EC 5.3) in the metabolic network rhea_THEKO of Thermococcus kodakarensis (strain ATCC BAA-918 / JCM 12380 / KOD1) (Pyrococcus kodakaraensis (strain KOD1))

- isopentenyl-diphosphate Delta-isomerase: dimethylallyl diphosphate <=> isopentenyl diphosphate [generic compartment 1]. Genes: fni. EC 5.3.3.2
- phosphoribosylanthranilate isomerase: 1-(2-carboxyphenylamino)-1-deoxy-D-ribulose 5-phosphate <=> N-(5-phospho-beta-D-ribosyl)anthranilate [generic compartment 1]. Genes: TK_RS01260. EC 5.3.1.24
- 1-(5-phosphoribosyl)-5-[(5-phosphoribosylamino)methylideneamino]imidazole-4-carboxamide isomerase: 1-(5-phospho-beta-D-ribosyl)-5-[(5-phospho-beta-D-ribosylamino)methylideneamino]imidazole-4-carboxamide <=> 5-[(5-phospho-1-deoxy-D-ribulos-1-ylimino)methylamino]-1-(5-phospho-beta-D-ribosyl)imidazole-4-carboxamide [generic compartment 1]. Genes: hisA. EC 5.3.1.16
- ribose-1,5-bisphosphate isomerase: D-ribulose 1,5-bisphosphate <=> alpha-D-ribose 1,5-bisphosphate [generic compartment 1]. Genes: TK_RS00910. EC 5.3.1.29
- glucose-6-phosphate isomerase: alpha-D-glucose 6-phosphate <=> beta-D-fructose 6-phosphate [generic compartment 1]. Genes: pgiA. EC 5.3.1.9
- ribose-5-phosphate isomerase: aldehydo-D-ribose 5-phosphate <=> D-ribulose 5-phosphate [generic compartment 1]. Genes: rpiA. EC 5.3.1.6
- triose-phosphate isomerase: D-glyceraldehyde 3-phosphate <=> dihydroxyacetone phosphate [generic compartment 1]. Genes: tpiA. EC 5.3.1.1
